One subsystem of AGORA2 Pseudomonas aeruginosa 2 1 26, a genome-scale metabolic model of Pseudomonas aeruginosa 2 1 26, version 2.01: 63 reactions and 42 genes.
Reactions are grouped by the subsystem they have in other AGORA2 strains.

1. Adenylate Kinase, EC 2.7.4.3
   AMP + ATP <-> 2 ADP  (cytoplasm)
   Genes: HMPREF1030_RS10065

2. Adenylate Cyclase, EC 4.6.1.1
   ATP -> 3,5-cyclic AMP(1-) + Diphosphate  (cytoplasm)
   Genes: HMPREF1030_RS09825 or HMPREF1030_RS19585

3. 3, 5-Cyclic-Nucleotide Phosphodiesterase, EC 3.1.4.17, 3.1.4.53
   3,5-cyclic AMP(1-) + Water -> AMP + proton  (cytoplasm)
   Genes: HMPREF1030_RS18030

4. ADPribose Diphosphatase, EC 3.6.1.13
   ADPribose + Water -> AMP + 2 proton + alpha-D-Ribose 5-phosphate  (cytoplasm)
   Genes: HMPREF1030_RS18040

5. AMP nucleosidase, EC 3.2.2.4
   AMP + Water -> Adenine + alpha-D-Ribose 5-phosphate  (cytoplasm)
   Genes: HMPREF1030_RS08580

6. Ap4A hydrolase, EC 3.6.1.41
   P(1),P(4)-bis(5-adenosyl) tetraphosphate(4-) + Water -> 2 ADP + 2 proton  (cytoplasm)
   Genes: HMPREF1030_RS26125

7. 3, 5-Bisphosphate Nucleotidase, EC 3.1.3.7, 3.1.3.97
   Water + adenosine 3,5-bismonophosphate(4-) -> AMP + hydrogenphosphate  (cytoplasm)
   Genes: HMPREF1030_RS19095 or HMPREF1030_RS37020

8. CMP nucleosidase, EC 3.2.2.10
   CMP + Water -> cytosine + alpha-D-Ribose 5-phosphate  (cytoplasm)
   Genes: HMPREF1030_RS07900

9. Cytidylate Kinase (CMP), EC 2.7.4.14, 2.7.4.25
   ATP + CMP <-> ADP + CDP  (cytoplasm)
   Genes: HMPREF1030_RS12670

10. Nucleoside-Diphosphate Kinase (ATP:CDP), EC 2.7.4.6
   ATP + CDP <-> ADP + CTP  (cytoplasm)
   Genes: HMPREF1030_RS09435

11. dCTP deaminase, EC 3.5.4.13
   CTP + Water + proton -> Ammonium + UTP  (cytoplasm)
   Genes: HMPREF1030_RS10990

12. CTP Synthase (NH3), EC 6.3.4.2
   ATP + Ammonium + UTP -> ADP + CTP + 2 proton + hydrogenphosphate  (cytoplasm)
   Genes: HMPREF1030_RS10310

13. Nucleoside triphosphate pyrophosphorylase (ctp), EC 3.6.1.65, 3.6.1.8, 3.6.1.9
   CTP + Water -> CMP + proton + Diphosphate  (cytoplasm)
   Genes: HMPREF1030_RS27830

14. Nucleoside-Diphosphate Kinase (ATP:UDP), EC 2.7.4.6
   ATP + UDP <-> ADP + UTP  (cytoplasm)
   Genes: HMPREF1030_RS09435

15. Nucleoside triphosphate pyrophosphorylase (utp), EC 3.6.1.8, 3.6.1.9
   Water + UTP -> proton + Diphosphate + UMP  (cytoplasm)
   Genes: HMPREF1030_RS27830

16. UMP Kinase, EC 2.7.4.14, 2.7.4.22, 2.7.4.4
   ATP + UMP <-> ADP + UDP  (cytoplasm)
   Genes: HMPREF1030_RS10225

17. Ribonucleoside-Diphosphate Reductase (CDP), EC 1.17.4.1
   CDP + Reduced thioredoxin -> dCDP + Water + Oxidized thioredoxin  (cytoplasm)
   Genes: HMPREF1030_RS28945 or HMPREF1030_RS28950

18. Cytidylate Kinase (dCMP), EC 2.7.4.13, 2.7.4.14, 2.7.4.25
   ATP + dCMP <-> ADP + dCDP  (cytoplasm)
   Genes: HMPREF1030_RS12670

19. Nucleoside-Diphosphate Kinase (ATP:dCDP), EC 2.7.4.6
   ATP + dCDP <-> ADP + dCTP  (cytoplasm)
   Genes: HMPREF1030_RS09435

20. dCTP deaminase, EC 3.5.4.13
   dCTP + Water + proton -> dUTP + Ammonium  (cytoplasm)
   Genes: HMPREF1030_RS10990

21. Nucleoside-Diphosphate Kinase (ATP:dUDP), EC 2.7.4.6
   ATP + dUDP <-> ADP + dUTP  (cytoplasm)
   Genes: HMPREF1030_RS09435

22. Gp4G hydrolase
   P1,P4-Bis(5-guanosyl) tetraphosphate + Water -> 2 GDP + 2 proton  (cytoplasm)
   Genes: HMPREF1030_RS26125

23. Inosine hydrolase, EC 3.2.2.8
   Water + Inosine -> Hypoxanthine + D-ribose  (cytoplasm)
   Genes: HMPREF1030_RS23905

24. hypoxanthine dehydrogenase, EC 1.17.1.4
   Water + Hypoxanthine + Nicotinamide adenine dinucleotide -> proton + Nicotinamide adenine dinucleotide - reduced + Xanthine  (cytoplasm)
   Genes: HMPREF1030_RS29555 or HMPREF1030_RS22080 or HMPREF1030_RS22075 or HMPREF1030_RS22075

25. Nucleoside-Diphosphate Kinase (ATP:GDP), EC 2.7.4.6
   ATP + GDP <-> ADP + GTP  (cytoplasm)
   Genes: HMPREF1030_RS09435

26. Nucleoside-Diphosphate Kinase (ATP:IDP), EC 2.7.4.6
   ATP + IDP(3-) <-> ADP + ITP(3-)  (cytoplasm)
   Genes: HMPREF1030_RS09435

27. Nucleoside Triphosphate Pyrophosphorylase (ITP), EC 3.6.1.-, 3.6.1.8, 3.6.1.9
   Water + ITP(3-) -> proton + IMP + Diphosphate  (cytoplasm)
   Genes: HMPREF1030_RS25115

28. Adenylosuccinate Synthase, EC 6.3.4.4
   L-aspartate + GTP + IMP -> N6-(1,2-Dicarboxyethyl)-AMP + GDP + 2 proton + hydrogenphosphate  (cytoplasm)
   Genes: HMPREF1030_RS17880

29. 5-Nucleotidase (dAMP), EC 3.1.3.5, 3.1.3.89
   dAMP(2-) + Water -> 2-deoxyadenosine + hydrogenphosphate  (cytoplasm)
   Genes: HMPREF1030_RS10370 or HMPREF1030_RS10370 or HMPREF1030_RS19425

30. Deoxyadenosine Deaminase, EC 3.5.4.4
   2-deoxyadenosine + Water + proton -> Deoxyinosine + Ammonium  (cytoplasm)
   Genes: HMPREF1030_RS23930

31. 5-Nucleotidase (AMP), EC 3.1.3.5
   AMP + Water -> Adenosine + hydrogenphosphate  (cytoplasm)
   Genes: HMPREF1030_RS10370 or HMPREF1030_RS19105

32. nucleoside-triphosphatase (GTP), EC 3.6.1.15, 3.6.1.5, 3.6.5.1
   GTP + Water -> GDP + proton + hydrogenphosphate  (cytoplasm)
   Genes: HMPREF1030_RS17945

33. Nucleoside Triphosphate Pyrophosphorylase (dITP), EC 3.6.1.-, 3.6.1.66
   dITP(4-) + Water -> 2-deoxyinosine 5-phosphate(2-) + proton + Diphosphate  (cytoplasm)
   Genes: HMPREF1030_RS25115

34. Nucleoside Triphosphate Pyrophosphorylase (XTP), EC 3.6.1.19
   Water + XTP -> proton + Diphosphate + Xanthosine 5-phosphate  (cytoplasm)
   Genes: HMPREF1030_RS25115

35. GMP Synthase, EC 6.3.5.2
   ATP + L-glutamine + Water + Xanthosine 5-phosphate -> AMP + L-glutamate + GMP + 2 proton + Diphosphate  (cytoplasm)
   Genes: HMPREF1030_RS09630 or HMPREF1030_RS09630

36. Guanylate Kinase (GMP:ATP), EC 2.7.4.8
   ATP + GMP <-> ADP + GDP  (cytoplasm)
   Genes: HMPREF1030_RS19900

37. guanylate kinase (GMPdATP), EC 2.7.4.8
   dATP + GMP <-> dADP + GDP  (cytoplasm)
   Genes: HMPREF1030_RS19900

38. Nucleoside-Diphosphate Kinase (ATP:dADP), EC 2.7.4.6
   ATP + dADP <-> ADP + dATP  (cytoplasm)
   Genes: HMPREF1030_RS09435

39. ATP:AMP Phosphotransferase Ec:2.7.4.11
   ATP + dAMP(2-) <-> ADP + dADP  (cytoplasm)
   Genes: HMPREF1030_RS10065

40. 5-Nucleotidase (GMP), EC 3.1.3.5
   GMP + Water -> Guanosine + hydrogenphosphate  (cytoplasm)
   Genes: HMPREF1030_RS10370 or HMPREF1030_RS19425 or HMPREF1030_RS10370

41. Guanosine ribohydrolase, EC 3.2.2.1
   Guanosine + Water -> Guanine + D-ribose  (cytoplasm)
   Genes: HMPREF1030_RS23905

42. 5-Nucleotidase (XMP), EC 3.1.3.5
   Water + Xanthosine 5-phosphate -> hydrogenphosphate + xanthosine  (cytoplasm)
   Genes: HMPREF1030_RS10370 or HMPREF1030_RS19425 or HMPREF1030_RS10370

43. Xanthosine hydrolase, EC 3.2.2.8
   Water + xanthosine -> D-ribose + Xanthine  (cytoplasm)
   Genes: HMPREF1030_RS23905

44. Nucleoside triphosphate pyrophosphorylase (atp), EC 3.6.1.8, 3.6.1.9
   ATP + Water -> AMP + proton + Diphosphate  (cytoplasm)
   Genes: HMPREF1030_RS27830 or HMPREF1030_RS29525

45. guanosine-3,5-bis(diphosphate) 3-diphosphatase, EC 3.1.7.2
   Water + Guanosine 3,5-bis(diphosphate) -> GDP + Diphosphate  (cytoplasm)
   Genes: HMPREF1030_RS19910

46. Ribonucleoside-Diphosphate Reductase (ADP), EC 1.17.4.1
   ADP + Reduced thioredoxin -> dADP + Water + Oxidized thioredoxin  (cytoplasm)
   Genes: HMPREF1030_RS28945 or HMPREF1030_RS28950

47. Ribonucleoside-Diphosphate Reductase (GDP), EC 1.17.4.1
   GDP + Reduced thioredoxin -> dGDP + Water + Oxidized thioredoxin  (cytoplasm)
   Genes: HMPREF1030_RS28945 or HMPREF1030_RS28950 or HMPREF1030_RS27435 or HMPREF1030_RS19420 or HMPREF1030_RS16515

48. Deoxyguanylate Kinase (dGMP:ATP), EC 2.7.4.12, 2.7.4.13, 2.7.4.8
   ATP + dGMP <-> ADP + dGDP  (cytoplasm)
   Genes: HMPREF1030_RS19900

49. Nucleoside-Diphosphate Kinase (ATP:dGDP), EC 2.7.4.6
   ATP + dGDP <-> ADP + dGTP  (cytoplasm)
   Genes: HMPREF1030_RS09435

50. Nucleoside triphosphate pyrophosphorylase (dgtp), EC 3.6.1.-, 3.6.1.19, 3.6.1.9
   dGTP + Water -> dGMP + proton + Diphosphate  (cytoplasm)
   Genes: HMPREF1030_RS27830

51. 5-Nucleotidase (dGMP), EC 3.1.3.5, 3.1.3.89
   dGMP + Water -> Deoxyguanosine + hydrogenphosphate  (cytoplasm)
   Genes: HMPREF1030_RS10370 or HMPREF1030_RS19425 or HMPREF1030_RS10370

52. Nucleoside triphosphate tripolyhydrolase, EC 3.1.5.1
   dGTP + Water -> Deoxyguanosine + triphosphate(5-)  (cytoplasm)
   Genes: HMPREF1030_RS28800

53. adenylate kinase (Inorganic triphosphate), EC 2.7.4.3
   AMP + triphosphate(5-) <-> ADP + Diphosphate  (cytoplasm)
   Genes: HMPREF1030_RS10065

54. ribonucleoside-diphosphate reductase (GDP) (glutaredoxin)
   GDP + glutaredoxin (reduced) -> dGDP + glutaredoxin (oxidized) + Water  (cytoplasm)
   Genes: HMPREF1030_RS18840

55. Ribonucleoside-Diphosphate Reductase (UDP), EC 1.17.4.1
   Reduced thioredoxin + UDP -> dUDP + Water + Oxidized thioredoxin  (cytoplasm)
   Genes: HMPREF1030_RS28945 or HMPREF1030_RS28950

56. ATP:dUMP Phosphotransferase, EC 3.2.1.18
   ATP + dUMP <-> ADP + dUDP  (cytoplasm)
   Genes: HMPREF1030_RS13635

57. ribonucleoside-diphosphate reductase (UDP) (glutaredoxin)
   glutaredoxin (reduced) + UDP -> dUDP + glutaredoxin (oxidized) + Water  (cytoplasm)
   Genes: HMPREF1030_RS18840

58. Sulfate Adenylyltransferase, EC 2.7.7.4
   ATP + proton + sulfate -> 5-adenylyl sulfate(2-) + Diphosphate  (cytoplasm)
   Genes: HMPREF1030_RS31980 or HMPREF1030_RS31985

59. Adenylyl-Sulfate Kinase, EC 2.7.1.25
   5-adenylyl sulfate(2-) + ATP -> ADP + proton + Phosphoadenosine phosphosulfate  (cytoplasm)
   Genes: HMPREF1030_RS31985

60. Thymidylate Synthase, EC 2.1.1.45
   dUMP + 5,10-Methylenetetrahydrofolate -> 7,8-Dihydrofolate + dTMP  (cytoplasm)
   Genes: HMPREF1030_RS24875

61. DTMP Kinase, EC 2.7.4.12, 2.7.4.13, 2.7.4.9
   ATP + dTMP -> ADP + dTDP  (cytoplasm)
   Genes: HMPREF1030_RS13635

62. Nucleoside-Diphosphate Kinase (ATP:dTDP), EC 2.7.4.6
   ATP + dTDP <-> ADP + dTTP  (cytoplasm)
   Genes: HMPREF1030_RS09435

63. Nucleoside triphosphate pyrophosphorylase (dttp), EC 3.6.1.19
   dTTP + Water -> dTMP + proton + Diphosphate  (cytoplasm)
   Genes: HMPREF1030_RS27830

Subsystem: Nucleotide interconversion